# Protein homeostasis > ubiquitin-proteasome system > ubiquitin-fold protein deconjugation > RUB deconjugation > COP9 signalosome complex > component CSN3

Organism: Avicennia marina
Source: MapMan bin assignment (PLAZA 5.0)

Genes assigned to this bin (1):
- MSTRG.15559

Identifier: 19.2.3.3.1.3
Parent bin: Protein homeostasis > ubiquitin-proteasome system > ubiquitin-fold protein deconjugation > RUB deconjugation > COP9 signalosome complex
